Bacteriochlorophyll biosynthesis (light-independent) in Methylocella silvestris BL2

Class: Porphyrin-containing compound metabolism. Proteins placed by automatic annotation (unreviewed entries).

Member: ferredoxin:protochlorophyllide reductase (ATP-dependent) (EC 1.3.7.7). Genes: bchN (Msil_2042, B8EPX8)
  chlorophyllide a + oxidized 2[4Fe-4S]-[ferredoxin] + 2 ADP + 2 phosphate = protochlorophyllide a + reduced 2[4Fe-4S]-[ferredoxin] + 2 ATP + 2 H2O [RHEA:28202]
Member: magnesium-protoporphyrin IX monomethyl ester (oxidative) cyclase (EC 1.14.13.81). Genes: acsF (Msil_2032, B8EPW8)
  Mg-protoporphyrin IX 13-monomethyl ester + 3 NADPH + 3 O2 + 2 H(+) = 3,8-divinyl protochlorophyllide a + 3 NADP(+) + 5 H2O [RHEA:33235]
